Organism: Blautia pseudococcoides. Proteins placed by automatic annotation (unreviewed entries).

Sub-pathway: D-glyceraldehyde 3-phosphate and glycerone phosphate from D-glucose
Step 2 of 4: glucose-6-phosphate isomerase (EC 5.3.1.9). Genes: pgi (A4V09_21870, A0A1C7IEM2)
  alpha-D-glucose 6-phosphate = beta-D-fructose 6-phosphate [RHEA:11816]
Step 3 of 4: diphosphate--fructose-6-phosphate 1-phosphotransferase (EC 2.7.1.90). Genes: pfp (A4V09_03215, A0A1C7I5H3), pfp (A4V09_10130, A0A1C7IAZ9)
  beta-D-fructose 6-phosphate + diphosphate = beta-D-fructose 1,6-bisphosphate + phosphate + H(+) [RHEA:13613]
Step 3 of 4: 6-phosphofructokinase (EC 2.7.1.11). Genes: pfkA (A4V09_16885, A0A1C7IC67), pfkA (A4V09_19120, A0A1C7IF57)
  beta-D-fructose 6-phosphate + ATP = beta-D-fructose 1,6-bisphosphate + ADP + H(+) [RHEA:16109]

Sub-pathway: D-glyceraldehyde 3-phosphate from glycerone phosphate
Step 1 of 1: triose-phosphate isomerase (EC 5.3.1.1). Genes: tpiA (A4V09_03940, A0A1C7I5X9), A4V09_20595 (A0A1C7IIH8)
  D-glyceraldehyde 3-phosphate = dihydroxyacetone phosphate [RHEA:18585]

Sub-pathway: pyruvate from D-glyceraldehyde 3-phosphate
Step 2 of 5: phosphoglycerate kinase (EC 2.7.2.3). Genes: pgk (A4V09_03935, A0A1C7I7S2)
  (2R)-3-phosphoglycerate + ATP = (2R)-3-phospho-glyceroyl phosphate + ADP [RHEA:14801]
Step 3 of 5: phosphoglycerate mutase (2,3-diphosphoglycerate-dependent) (EC 5.4.2.11); phosphoglycerate mutase (2,3-diphosphoglycerate-independent) (EC 5.4.2.12). Genes: gpmI (A4V09_03970, A0A1C7I5W6)
  (2R)-2-phosphoglycerate = (2R)-3-phosphoglycerate [RHEA:15901]
Step 4 of 5: phosphopyruvate hydratase (EC 4.2.1.11). Genes: eno (A4V09_04010, A0A1C7I8Y0)
  (2R)-2-phosphoglycerate = phosphoenolpyruvate + H2O [RHEA:10164]
Step 5 of 5: pyruvate kinase (EC 2.7.1.40). Genes: A4V09_12325 (A0A1C7IC33)
  pyruvate + ATP = phosphoenolpyruvate + ADP + H(+) [RHEA:18157]

Not placed at a step:
Other members. Genes: A4V09_09260 (A0A1C7I8K4)

Pathway: glycolysis (carbohydrate degradation) in Blautia pseudococcoides.
